Citrate cycle (TCA cycle) - Xenopus tropicalis (tropical clawed frog)
KEGG pathway xtr00020
Organism: Xenopus tropicalis (tropical clawed frog) (Eukaryotes > Animals > Amphibians > Anura)
The steps and any description are KEGG's general ones. This genome's genes are matched to them by orthology.
Class: Metabolism > Carbohydrate metabolism

The citrate cycle (TCA cycle, Krebs cycle) is an important aerobic pathway for the final steps of the oxidation of carbohydrates and fatty acids. The cycle starts with acetyl-CoA, the activated form of acetate, derived from glycolysis and pyruvate oxidation for carbohydrates and from beta oxidation of fatty acids. The two-carbon acetyl group in acetyl-CoA is transferred to the four-carbon compound of oxaloacetate to form the six-carbon compound of citrate. In a series of reactions two carbons in citrate are oxidized to CO2 and the reaction pathway supplies NADH for use in the oxidative phosphorylation and other metabolic processes. The pathway also supplies important precursor metabolites including 2-oxoglutarate. At the end of the cycle the remaining four-carbon part is transformed back to oxaloacetate. According to the genome sequence data, many organisms seem to lack genes for the full cycle, but contain genes for specific segments.

## Citrate cycle (TCA cycle, Krebs cycle) (module M00009, complete in this genome)
(1) Acetyl-CoA + Oxaloacetate <=> Citrate. Citrate + CoA <=> Acetyl-CoA + H2O + Oxaloacetate (R00351, EC 2.3.3.1). Catalysed by citrate synthase: cs (550067).
(2) Citrate <=> Isocitrate. Citrate <=> cis-Aconitate + H2O (R01325, EC 4.2.1.3). Catalysed by aconitate hydratase: aco1 (100216202), aco2 (496933). Then: Isocitrate <=> cis-Aconitate + H2O (R01900, EC 4.2.1.3). Catalysed by aconitate hydratase: aco1, aco2. Alternatively: Citrate <=> Isocitrate (R01324, EC 4.2.1.3). Catalysed by aconitate hydratase: aco1, aco2.
(3) Isocitrate => 2-Oxoglutarate. Isocitrate + NADP+ <=> Oxalosuccinate + NADPH + H+ (R01899, EC 1.1.1.42). Catalysed by isocitrate dehydrogenase: idh2 (448026), idh1 (448164). Then: Oxalosuccinate <=> 2-Oxoglutarate + CO2 (R00268, EC 1.1.1.42). Catalysed by isocitrate dehydrogenase: idh2, idh1. Alternatively: Isocitrate + NADP+ <=> 2-Oxoglutarate + CO2 + NADPH + H+ (R00267, EC 1.1.1.42). Catalysed by isocitrate dehydrogenase: idh2, idh1. Alternatively: Isocitrate + NAD+ <=> 2-Oxoglutarate + CO2 + NADH + H+ (R00709, EC 1.1.1.41). Catalysed by isocitrate dehydrogenase (NAD+): idh3b (100144949), idh3a (394979), idh3g (594985).
(4) 2-Oxoglutarate + Enzyme N6-(lipoyl)lysine => [Dihydrolipoyllysine-residue succinyltransferase] S-succinyldihydrolipoyllysine. 2-Oxoglutarate + Thiamin diphosphate <=> 3-Carboxy-1-hydroxypropyl-ThPP + CO2 (R00621, EC 1.2.4.2). Catalysed by 2-oxoglutarate dehydrogenase E1 component: ogdh (100216252), ogdhl (100497480). Then: 3-Carboxy-1-hydroxypropyl-ThPP + Enzyme N6-(lipoyl)lysine <=> [Dihydrolipoyllysine-residue succinyltransferase] S-succinyldihydrolipoyllysine + Thiamin diphosphate (R03316, EC 1.2.4.2). Catalysed by 2-oxoglutarate dehydrogenase E1 component: ogdh, ogdhl. Alternatively: 2-Oxoglutarate + Enzyme N6-(lipoyl)lysine <=> [Dihydrolipoyllysine-residue succinyltransferase] S-succinyldihydrolipoyllysine + CO2 (R01700, EC 1.2.4.2). Catalysed by 2-oxoglutarate dehydrogenase E1 component: ogdh, ogdhl.
(5) [Dihydrolipoyllysine-residue succinyltransferase] S-succinyldihydrolipoyllysine <=> Succinyl-CoA + Enzyme N6-(dihydrolipoyl)lysine. Succinyl-CoA + Enzyme N6-(dihydrolipoyl)lysine <=> CoA + [Dihydrolipoyllysine-residue succinyltransferase] S-succinyldihydrolipoyllysine (R02570, EC 2.3.1.61). Catalysed by 2-oxoglutarate dehydrogenase E2 component (dihydrolipoamide succinyltransferase): dlst (448316).
(6) Enzyme N6-(dihydrolipoyl)lysine <=> Enzyme N6-(lipoyl)lysine. Enzyme N6-(dihydrolipoyl)lysine + NAD+ <=> Enzyme N6-(lipoyl)lysine + NADH + H+ (R07618, EC 1.8.1.4). Catalysed by dihydrolipoyl dehydrogenase: dld (100485480).
(7) Succinyl-CoA <=> Succinate. GTP + Succinate + CoA <=> GDP + Orthophosphate + Succinyl-CoA (R00432, EC 6.2.1.4). Catalysed by succinyl-CoA synthetase alpha subunit: suclg1 (594977); succinyl-CoA synthetase beta subunit: sucla2 (394842), suclg2 (496495). Alternatively: ITP + Succinate + CoA <=> IDP + Orthophosphate + Succinyl-CoA (R00727, EC 6.2.1.4). Catalysed by succinyl-CoA synthetase alpha subunit: suclg1; succinyl-CoA synthetase beta subunit: sucla2, suclg2.
(8) Succinate <=> Fumarate. Quinone + Succinate <=> Hydroquinone + Fumarate (R02164, EC 1.3.5.1). Catalysed by succinate dehydrogenase (ubiquinone) flavoprotein subunit: sdha (548743); succinate dehydrogenase (ubiquinone) iron-sulfur subunit: sdhb (100144957); succinate dehydrogenase (ubiquinone) cytochrome b560 subunit: sdhc (496650); succinate dehydrogenase (ubiquinone) membrane anchor subunit: sdhd (394986).
(9) Fumarate <=> (S)-Malate. (S)-Malate <=> Fumarate + H2O (R01082, EC 4.2.1.2). Catalysed by fumarate hydratase, class II: fh (100491219).
(10) (S)-Malate <=> Oxaloacetate. (S)-Malate + NAD+ <=> Oxaloacetate + NADH + H+ (R00342, EC 1.1.1.37). Catalysed by malate dehydrogenase: mdh1 (448318); malate dehydrogenase: mdh2 (496892).

## Pyruvate oxidation, pyruvate => acetyl-CoA (module M00307, complete in this genome)
(1) Pyruvate + Thiamin diphosphate => 2-(alpha-Hydroxyethyl)thiamine diphosphate. Pyruvate + Thiamin diphosphate <=> 2-(alpha-Hydroxyethyl)thiamine diphosphate + CO2 (R00014, EC 1.2.4.1). Catalysed by pyruvate dehydrogenase E1 component subunit alpha: pdha1 (549826); pyruvate dehydrogenase E1 component subunit beta: pdhb (548966).
(2) 2-(alpha-Hydroxyethyl)thiamine diphosphate + Enzyme N6-(lipoyl)lysine <=> [Dihydrolipoyllysine-residue acetyltransferase] S-acetyldihydrolipoyllysine + Thiamin diphosphate (R03270, EC 1.2.4.1). Catalysed by pyruvate dehydrogenase E1 component subunit alpha: pdha1; pyruvate dehydrogenase E1 component subunit beta: pdhb.
(3) [Dihydrolipoyllysine-residue acetyltransferase] S-acetyldihydrolipoyllysine <=> Acetyl-CoA + Enzyme N6-(dihydrolipoyl)lysine. Acetyl-CoA + Enzyme N6-(dihydrolipoyl)lysine <=> CoA + [Dihydrolipoyllysine-residue acetyltransferase] S-acetyldihydrolipoyllysine (R02569, EC 2.3.1.12). Catalysed by pyruvate dehydrogenase E2 component (dihydrolipoyllysine-residue acetyltransferase): dlat (549074).
* Alternative to steps 1-3: Pyruvate => Acetyl-CoA. Pyruvate + CoA + NAD+ <=> Acetyl-CoA + CO2 + NADH + H+ (R00209, EC 1.2.1.104). Catalysed by pyruvate dehydrogenase E1 component subunit alpha: pdha1; pyruvate dehydrogenase E1 component subunit beta: pdhb; dihydrolipoyl dehydrogenase: dld; pyruvate dehydrogenase E2 component (dihydrolipoyllysine-residue acetyltransferase): dlat.
(4) Enzyme N6-(dihydrolipoyl)lysine <=> Enzyme N6-(lipoyl)lysine. Reaction R07618 (dld), as in step 6 of module M00009.

## Further reactions
* Acetyl-CoA + Oxaloacetate <=> Citrate. ATP + Citrate + CoA <=> ADP + Orthophosphate + Acetyl-CoA + Oxaloacetate (R00352, EC 2.3.3.8). Catalysed by ATP citrate (pro-S)-lyase: acly (493390).
* Oxaloacetate => Phosphoenolpyruvate. GTP + Oxaloacetate <=> GDP + Phosphoenolpyruvate + CO2 (R00431, EC 4.1.1.32). Catalysed by phosphoenolpyruvate carboxykinase (GTP): pck2 (394790), pck1 (733907).
* Oxaloacetate => Phosphoenolpyruvate. ITP + Oxaloacetate <=> IDP + Phosphoenolpyruvate + CO2 (R00726, EC 4.1.1.32). Catalysed by phosphoenolpyruvate carboxykinase (GTP): pck2, pck1.
* Pyruvate => Oxaloacetate. ATP + Pyruvate + HCO3- <=> ADP + Orthophosphate + Oxaloacetate (R00344, EC 6.4.1.1). Catalysed by pyruvate carboxylase: pc (100125118).

## Modules complete in this genome
* Citrate cycle, first carbon oxidation, oxaloacetate => 2-oxoglutarate (M00010)
* Citrate cycle, second carbon oxidation, 2-oxoglutarate => oxaloacetate (M00011)
* Gluconeogenesis, oxaloacetate => fructose-6P (M00003)
* Citrate cycle (TCA cycle, Krebs cycle) (M00009)
* Pyruvate oxidation, pyruvate => acetyl-CoA (M00307)
